Organism: Pseudopedobacter saltans DSM 12145. Proteins placed by automatic annotation (unreviewed entries).

Sub-pathway: UDP-alpha-D-glucuronate from UDP-alpha-D-glucose
Step 1 of 1: UDP-glucose 6-dehydrogenase (EC 1.1.1.22). Genes: Pedsa_3845 (F0S7W5)
  UDP-alpha-D-glucose + 2 NAD(+) + H2O = UDP-alpha-D-glucuronate + 2 NADH + 3 H(+) [RHEA:23596]

Pathway: UDP-alpha-D-glucuronate biosynthesis (nucleotide-sugar biosynthesis) in Pseudopedobacter saltans DSM 12145.
